Organism: Blastobotrys ciferrii. Proteins placed by automatic annotation (unreviewed entries).

Member: phosphatidylinositol N-acetylglucosaminyltransferase (EC 2.4.1.198). Genes: TRICI_001081 (A0A642VAG4)
  a 1,2-diacyl-sn-glycero-3-phospho-(1D-myo-inositol) + UDP-N-acetyl-alpha-D-glucosamine = a 6-(N-acetyl-alpha-D-glucosaminyl)-1-(1,2-diacyl-sn-glycero-3-phospho)-1D-myo-inositol + UDP + H(+) [RHEA:14789]
Other members. Genes: TRICI_006870 (A0A642UC49), TRICI_006458 (A0A642UH81), TRICI_006435 (A0A642UHC1), TRICI_006128 (A0A642UKI2), TRICI_004041 (A0A642V299), TRICI_002586 (A0A642V689), TRICI_002636 (A0A642V6E4), TRICI_001944 (A0A642V763), TRICI_001646 (A0A642V8S4), TRICI_001065 (A0A642VAZ5), TRICI_000278 (A0A642VDW5), TRICI_000011 (A0A642VEJ5)

Pathway: glycosylphosphatidylinositol-anchor biosynthesis (glycolipid biosynthesis) in Blastobotrys ciferrii.
